RPS15: predicted functional interactions
Reactome functional interaction network. Organism: Homo sapiens.

RPS15 has a predicted functional interaction (classifier score) with DCAF13 (0.89), DENR (0.89), DRG1 (0.89), EIF1 (0.89), EIF2D (0.90), EIF5A (0.96), EIF5AL1 (0.88), KRR1 (0.93), LYAR (0.89), MRPL10 (0.88), MRPL12 (0.88), MRPL2 (0.93), MRPL23 (0.90), MRPL24 (0.89), MRPL28 (0.88), MRPL3 (0.93), MYBBP1A (0.89), NOP53 (0.91), NPM1 (0.91), PA2G4 (0.89), RACK1 (0.98), RPL10L (0.98), RPL26L1 (0.99), RPL36AL (0.99), RPL39L (0.93), RPL3L (0.90), RPLP0P6 (0.93), RPS26P11 (0.93), RPS27L (0.93), RPS4Y2 (0.93), RSL1D1 (0.90), SERBP1 (0.94), SRSF1 (0.88), TRMT112 (0.89).